Organism: Macaca mulatta

Receptors in cell-cell communication lists:
- TGM2: listed by ConnectomeDB2025; inferred from the human pair; PMID 16757564

Ligand: ADGRG1
Protein name: Adhesion G protein-coupled receptor G1